Thiamine diphosphate biosynthesis in Schaalia odontolytica

Class: Cofactor biosynthesis. Proteins placed by automatic annotation (unreviewed entries).

Sub-pathway: thiamine diphosphate from thiamine phosphate
Step 1 of 1: thiamine-phosphate kinase (EC 2.7.4.16). Genes: thiL (APY09_08855, A0A0V8RRI8), thiL (NCTC9935_01512, A0A2X0U1H1)
  thiamine phosphate + ATP = thiamine diphosphate + ADP [RHEA:15913]
